Organism: Parazoarcus communis SWub3 = DSM 12120. Proteins placed by automatic annotation (unreviewed entries).

Sub-pathway: L-homoserine from L-aspartate
Step 1 of 3: aspartate kinase (EC 2.7.2.4). Genes: DNK49_23205 (A0A323UQ89), DNK49_10355 (A0A323UVR6)
  L-aspartate + ATP = 4-phospho-L-aspartate + ADP [RHEA:23776]
Step 2 of 3: aspartate-semialdehyde dehydrogenase (EC 1.2.1.11). Genes: asd (DNK49_10870, A0A323UW83)
  L-aspartate 4-semialdehyde + phosphate + NADP(+) = 4-phospho-L-aspartate + NADPH + H(+) [RHEA:24284]

Sub-pathway: O-succinyl-L-homoserine from L-homoserine
Step 1 of 1: homoserine O-succinyltransferase (EC 2.3.1.46). Genes: metXS (DNK49_17140, A0A323V554)
  L-homoserine + succinyl-CoA = O-succinyl-L-homoserine + CoA [RHEA:22008]

Sub-pathway: L-homocysteine from O-succinyl-L-homoserine
Step 1 of 1. Genes: metZ (DNK49_10810, A0A323UW93)
  O-succinyl-L-homoserine + hydrogen sulfide = L-homocysteine + succinate [RHEA:27826]

Sub-pathway: L-methionine from L-homocysteine (MetH route)
Step 1 of 1: methionine synthase (EC 2.1.1.13). Genes: DNK49_21100 (A0A323UQP5)
  (6S)-5-methyl-5,6,7,8-tetrahydrofolate + L-homocysteine = (6S)-5,6,7,8-tetrahydrofolate + L-methionine [RHEA:11172]

Not placed at a step:
Other members. Genes: DNK49_18635 (A0A323URP7)

Pathway: L-methionine biosynthesis via de novo pathway (amino-acid biosynthesis) in Parazoarcus communis SWub3 = DSM 12120.
